MapMan bin: DNA damage response > homologous recombination repair (HR) > BRCA1-BARD1 DNA-damage response heterodimer > component BRCA1/BARD1
Species: Erigeron canadensis
Database: MapMan bin assignment (PLAZA 5.0)
Identifier: 14.3.1.1
Parent bin: DNA damage response > homologous recombination repair (HR) > BRCA1-BARD1 DNA-damage response heterodimer

Genes assigned to this bin (4):
ECA240G2408, ECA238G4240, ECA238G2247, ECA236G0529
